Amino acid metabolism > biosynthesis > aspartate family > aspartate-derived amino acids > isoleucine > acetolactate synthase complex > catalytic subunit
Digitaria exilis, MapMan bin assignment (PLAZA 5.0)

Identifier: 4.1.2.2.8.3.1
Parent bin: Amino acid metabolism > biosynthesis > aspartate family > aspartate-derived amino acids > isoleucine > acetolactate synthase complex

Genes assigned to this bin (1):
- Dexi1A01G0014940
